A KEGG organism pathway
Organism: Bombus impatiens (common eastern bumble bee) (Eukaryotes > Animals > Insects > Hymenoptera)
Projected from a reference pathway through KEGG orthologs, so not all of it need apply to this organism.

[Reactions]
Phosphatidylcholine <=> Arachidonate. Phosphatidylcholine + H2O <=> 1-Acyl-sn-glycero-3-phosphocholine + Arachidonate (R01317, EC 3.1.1.4). Catalysed by secretory phospholipase A2: 100741972, 100743873, 100745409, 100746952, GXIVsPLA2 (100747217), 100747310, 105680527, 105681822; phospholipase B1, membrane-associated: 100748605; calcium-independent phospholipase A2: iPLA2-VIA (100745755).
Prostaglandin F2alpha => 15-Keto-prostaglandin F2alpha. Prostaglandin F2alpha + NAD+ <=> 15-Keto-prostaglandin F2alpha + NADH + H+ (R02683, EC 1.1.1.141). Catalysed by 15-hydroxyprostaglandin dehydrogenase (NAD): 100740825, 100740946, 100741064, 100742218.
Prostaglandin H2 <=> Prostaglandin E2 (R02265, EC 5.3.99.3). Catalysed by microsomal prostaglandin-E synthase 2: Su(P) (100743123); cytosolic prostaglandin-E synthase: p23 (100742036).
Prostaglandin E2 => (5Z,13E)-11alpha-Hydroxy-9,15-dioxoprost-5,13-dienoate. Prostaglandin E2 + NAD+ <=> (5Z,13E)-11alpha-Hydroxy-9,15-dioxoprost-5,13-dienoate + NADH + H+ (R02580, EC 1.1.1.141). Catalysed by 15-hydroxyprostaglandin dehydrogenase (NAD): 100740825, 100740946, 100741064, 100742218.
(5Z,13E)-11alpha-Hydroxy-9,15-dioxoprost-5,13-dienoate => (5Z)-11alpha-Hydroxy-9,15-dioxoprostanoate. (5Z)-11alpha-Hydroxy-9,15-dioxoprostanoate + NAD+ <=> (5Z,13E)-11alpha-Hydroxy-9,15-dioxoprost-5,13-dienoate + NADH + H+ (R04556, EC 1.3.1.48). Catalysed by prostaglandin reductase 1: 100743002.
(5Z,13E)-11alpha-Hydroxy-9,15-dioxoprost-5,13-dienoate => (5Z)-11alpha-Hydroxy-9,15-dioxoprostanoate. (5Z)-11alpha-Hydroxy-9,15-dioxoprostanoate + NADP+ <=> (5Z,13E)-11alpha-Hydroxy-9,15-dioxoprost-5,13-dienoate + NADPH + H+ (R04557, EC 1.3.1.48). Catalysed by prostaglandin reductase 1: 100743002.
Prostaglandin E2 => Prostaglandin F2alpha. Prostaglandin F2alpha + NADP+ <=> Prostaglandin E2 + NADPH + H+ (R02581, EC 1.1.1.184, 1.1.1.189). Catalysed by carbonyl reductase 1: 100747164.
Prostaglandin H2 <=> Prostaglandin D2 (R02266, EC 5.3.99.2). Catalysed by prostaglandin-H2 D-isomerase / glutathione transferase: GstS1 (100747223), 100747342, GstS4 (100747535), 100750129.
15(S)-HPETE => (15S)-15-Hydroxy-5,8,11-cis-13-trans-eicosatetraenoate. 2 Glutathione + 15(S)-HPETE <=> Glutathione disulfide + (15S)-15-Hydroxy-5,8,11-cis-13-trans-eicosatetraenoate + H2O (R07035, EC 1.11.1.12). Catalysed by phospholipid-hydroperoxide glutathione peroxidase: 100743362.
Leukotriene B4 => 12-Keto-leukotriene B4. Leukotriene B4 + NAD+ <=> 12-Keto-leukotriene B4 + H+ + NADH (R03863, EC 1.3.1.48). Catalysed by prostaglandin reductase 1: 100743002.
Leukotriene B4 => 12-Keto-leukotriene B4. Leukotriene B4 + NADP+ <=> 12-Keto-leukotriene B4 + H+ + NADPH (R03864, EC 1.3.1.48). Catalysed by prostaglandin reductase 1: 100743002.
Leukotriene C4 => Leukotriene D4. Leukotriene C4 + H2O <=> Leukotriene D4 + L-Glutamate (R09875, EC 3.4.19.14). Catalysed by gamma-glutamyltranspeptidase / glutathione hydrolase / leukotriene-C4 hydrolase: 100741731, 100744937.
5(S)-HPETE => 5(S)-HETE. 2 Glutathione + 5(S)-HPETE <=> Glutathione disulfide + 5(S)-HETE + H2O (R07034, EC 1.11.1.12). Catalysed by phospholipid-hydroperoxide glutathione peroxidase: 100743362.
12(S)-HPETE => 12(S)-HETE. 2 Glutathione + 12(S)-HPETE <=> Glutathione disulfide + 12(S)-HETE + H2O (R13043, EC 1.11.1.12). Catalysed by phospholipid-hydroperoxide glutathione peroxidase: 100743362.

Name of this pathway: Arachidonic acid metabolism - Bombus impatiens (common eastern bumble bee)
KEGG pathway bim00590
Class: Metabolism > Lipid metabolism
